A KEGG organism pathway
Organism: Ichthyobacterium seriolicida (Prokaryotes > Bacteria > Bacteroidota > Ichthyobacterium)
Genes are placed on KEGG's reference pathway by orthology. The organism may not use every step.

[Reaction sequence 1 (genes listed for only part of it)]
Step 1: GTP => Formamidopyrimidine nucleoside triphosphate. GTP + H2O <=> Formamidopyrimidine nucleoside triphosphate (R00428, EC 3.5.4.16). Catalysed by GTP cyclohydrolase IA: JBKA6_1293.
Step 2: Formamidopyrimidine nucleoside triphosphate => 2,5-Diaminopyrimidine nucleoside triphosphate. Formamidopyrimidine nucleoside triphosphate + H2O <=> 2,5-Diaminopyrimidine nucleoside triphosphate + Formate (R05046, EC 3.5.4.16). Catalysed by GTP cyclohydrolase IA: JBKA6_1293.
Step 3: 2,5-Diaminopyrimidine nucleoside triphosphate <=> 2,5-Diamino-6-(5'-triphosphoryl-3',4'-trihydroxy-2'-oxopentyl)-amino-4-oxopyrimidine (R05048, EC 3.5.4.16). Catalysed by GTP cyclohydrolase IA: JBKA6_1293.
Step 4: 2,5-Diamino-6-(5'-triphosphoryl-3',4'-trihydroxy-2'-oxopentyl)-amino-4-oxopyrimidine => 7,8-Dihydroneopterin 3'-triphosphate. 7,8-Dihydroneopterin 3'-triphosphate + H2O <=> 2,5-Diamino-6-(5'-triphosphoryl-3',4'-trihydroxy-2'-oxopentyl)-amino-4-oxopyrimidine (R04639, EC 3.5.4.16). Catalysed by GTP cyclohydrolase IA: JBKA6_1293.
Step 5: 7,8-Dihydroneopterin 3'-triphosphate => Dihydroneopterin phosphate. Reaction R04638. No gene is listed for this step.
Step 6: Dihydroneopterin phosphate => 7,8-Dihydroneopterin. Reaction R04621. No gene is listed for this step.
  Alternative to steps 5-6: 7,8-Dihydroneopterin 3'-triphosphate => 7,8-Dihydroneopterin. 7,8-Dihydroneopterin 3'-triphosphate + 3 H2O <=> 7,8-Dihydroneopterin + 3 Orthophosphate (R04620, EC 3.1.3.1). Catalysed by alkaline phosphatase: JBKA6_0050.
Step 7: 7,8-Dihydroneopterin => 6-(Hydroxymethyl)-7,8-dihydropterin. 7,8-Dihydroneopterin <=> Glycolaldehyde + 6-(Hydroxymethyl)-7,8-dihydropterin (R03504, EC 4.1.2.25). Catalysed by 7,8-dihydroneopterin aldolase/epimerase/oxygenase: JBKA6_1076.
Step 8: 6-(Hydroxymethyl)-7,8-dihydropterin => 6-Hydroxymethyl-7,8-dihydropterin diphosphate. ATP + 6-(Hydroxymethyl)-7,8-dihydropterin <=> AMP + 6-Hydroxymethyl-7,8-dihydropterin diphosphate (R03503, EC 2.7.6.3). Catalysed by 2-amino-4-hydroxy-6-hydroxymethyldihydropteridine diphosphokinase: JBKA6_0899.
Step 9: From the product of step 7: 6-(Hydroxymethyl)-7,8-dihydropterin => Dihydropteroate. 6-(Hydroxymethyl)-7,8-dihydropterin + 4-Aminobenzoate <=> Dihydropteroate + H2O (R03066, EC 2.5.1.15). Catalysed by dihydropteroate synthase: JBKA6_0883.
Step 10: From the product of step 8: 6-Hydroxymethyl-7,8-dihydropterin diphosphate => Dihydropteroate. 6-Hydroxymethyl-7,8-dihydropterin diphosphate + 4-Aminobenzoate <=> Diphosphate + Dihydropteroate (R03067, EC 2.5.1.15). Catalysed by dihydropteroate synthase: JBKA6_0883.
Step 11: Dihydropteroate => Dihydrofolate. ATP + Dihydropteroate + L-Glutamate <=> ADP + Orthophosphate + Dihydrofolate (R02237, EC 6.3.2.12, 6.3.2.17). Catalysed by dihydrofolate synthase / folylpolyglutamate synthase: JBKA6_0351.
Step 12: Dihydrofolate <=> Tetrahydrofolate. Tetrahydrofolate + NAD+ <=> Dihydrofolate + NADH + H+ (R00936, EC 1.5.1.3). Catalysed by dihydrofolate reductase: JBKA6_1037. Alternatively: Tetrahydrofolate + NADP+ <=> Dihydrofolate + NADPH + H+ (R00939, EC 1.5.1.3). Catalysed by dihydrofolate reductase: JBKA6_1037.

[Further reactions]
  GTP => 2,5-Diamino-6-(5-phospho-D-ribosylamino)pyrimidin-4(3H)-one. GTP + 4 H2O <=> Formate + 2,5-Diamino-6-(5-phospho-D-ribosylamino)pyrimidin-4(3H)-one + 2 Orthophosphate (R00425, EC 3.5.4.25). Catalysed by 3,4-dihydroxy 2-butanone 4-phosphate synthase / GTP cyclohydrolase II: JBKA6_0671.
  7,8-Dihydroneopterin => 7,8-Dihydroxanthopterin. 7,8-Dihydroneopterin + Oxygen <=> 7,8-Dihydroxanthopterin + Formate + Glycolaldehyde (R11037, EC 1.13.11.81). Catalysed by 7,8-dihydroneopterin aldolase/epimerase/oxygenase: JBKA6_1076.
  7,8-Dihydroneopterin <=> 7,8-Dihydromonapterin (R11073, EC 5.1.99.8). Catalysed by 7,8-dihydroneopterin aldolase/epimerase/oxygenase: JBKA6_1076.
  Dihydrofolate <=> Folate. Dihydrofolate + NAD+ <=> Folate + NADH + H+ (R02235, EC 1.5.1.3). Catalysed by dihydrofolate reductase: JBKA6_1037.
  Folate => Tetrahydrofolate. Tetrahydrofolate + 2 NAD+ <=> Folate + 2 NADH + 2 H+ (R00937, EC 1.5.1.3). Catalysed by dihydrofolate reductase: JBKA6_1037.
  Tetrahydrofolate <=> THF-L-glutamate. ATP + Tetrahydrofolate + L-Glutamate <=> ADP + Orthophosphate + THF-L-glutamate (R00942, EC 6.3.2.17). Catalysed by dihydrofolate synthase / folylpolyglutamate synthase: JBKA6_0351.
  Folate => Tetrahydrofolate. Tetrahydrofolate + 2 NADP+ <=> Folate + 2 NADPH + 2 H+ (R00940, EC 1.5.1.3). Catalysed by dihydrofolate reductase: JBKA6_1037.
  Dihydrofolate <=> Folate. Dihydrofolate + NADP+ <=> Folate + NADPH + H+ (R02236, EC 1.5.1.3). Catalysed by dihydrofolate reductase: JBKA6_1037.
  7,8-Dihydrobiopterin => Tetrahydrobiopterin. Tetrahydrobiopterin + NADP+ <=> 7,8-Dihydrobiopterin + NADPH + H+ (R11765, EC 1.5.1.3). Catalysed by dihydrofolate reductase: JBKA6_1037.
  Chorismate => 4-Amino-4-deoxychorismate. Chorismate + L-Glutamine <=> 4-Amino-4-deoxychorismate + L-Glutamate (R01716, EC 2.6.1.85). Catalysed by para-aminobenzoate synthetase component I: JBKA6_0559.
  THF-polyglutamate <=> THF-polyglutamate. ATP + THF-polyglutamate(n) + L-Glutamate <=> ADP + Orthophosphate + THF-polyglutamate(n+1) (R04241, EC 6.3.2.17). Catalysed by dihydrofolate synthase / folylpolyglutamate synthase: JBKA6_0351.

[Compounds on the reference map, across all species]
GTP; Tetrahydrofolate; 5-Phospho-alpha-D-ribose 1-diphosphate; 4-Hydroxybenzoate; Chorismate; Glycolaldehyde; Dihydrobiopterin; Tetrahydrobiopterin; Dihydrofolate; Folate; 4-Aminobenzoate; Sepiapterin; Dihydropteroate; 5,6,7,8-Tetrahydromethanopterin; 6-(Hydroxymethyl)-7,8-dihydropterin; 2,5-Diamino-6-(5-phospho-D-ribosylamino)pyrimidin-4(3H)-one; Pyrimidodiazepine; 7,8-Dihydrobiopterin; THF-polyglutamate; 6-Pyruvoyltetrahydropterin; 6-Lactoyl-5,6,7,8-tetrahydropterin; 6-Hydroxymethyl-7,8-dihydropterin diphosphate; 7,8-Dihydroneopterin; 7,8-Dihydroneopterin 3'-triphosphate; Formamidopyrimidine nucleoside triphosphate; 2,5-Diaminopyrimidine nucleoside triphosphate; Molybdopterin; Dihydroneopterin phosphate; Neopterin; 7,8-Dihydromethanopterin; 2,5-Diamino-6-(5'-triphosphoryl-3',4'-trihydroxy-2'-oxopentyl)-amino-4-oxopyrimidine; Biopterin; THF-L-glutamate; 4-Amino-4-deoxychorismate; 4a-Hydroxytetrahydrobiopterin; 7-Cyano-7-carbaguanine; 7-Aminomethyl-7-carbaguanine; Molybdoenzyme molybdenum cofactor; Precursor Z; Tetrahydrosarcinapterin; Adenylated molybdopterin; Guanylyl molybdenum cofactor; 6-Carboxy-5,6,7,8-tetrahydropterin; 7-Carboxy-7-carbaguanine; L-threo-Tetrahydrobiopterin; 4-(beta-D-Ribofuranosyl)aniline 5'-phosphate; N-[(7,8-Dihydropterin-6-yl)methyl]-4-(beta-D-ribofuranosyl)aniline 5'-phosphate; 7,8-Dihydroneopterin 2'-phosphate; 7,8-Dihydroneopterin 2',3'-cyclic phosphate; 5,6,7,8-Tetrahydromonapterin; 7,8-Dihydromonapterin; 7,8-Dihydroxanthopterin; 7,8-Dihydromonapterin 3'-triphosphate; 4-(beta-D-Ribofuranosyl)phenol 5'-phosphate; (8S)-3',8-Cyclo-7,8-dihydroguanosine 5'-triphosphate; Cytidylyl molybdenum cofactor; Thio-molybdenum cofactor; 6-(1'-Hydroxy-2'-oxopropyl)-tetrahydropterin

The pathway described above: Folate biosynthesis - Ichthyobacterium seriolicida
KEGG pathway ise00790
Class: Metabolism > Metabolism of cofactors and vitamins

[Modules complete in this genome]
  Tetrahydrofolate biosynthesis, GTP => THF (M00126)

[Related pathways]
  Purine metabolism; Benzoate degradation; Phenylalanine, tyrosine and tryptophan biosynthesis; One carbon pool by folate; Methane metabolism
